Subunit: ZNF579
Organism: Homo sapiens

Predicted complexes listed under this subunit:
1. TNFRSF13B, ZNF646, ZNF579, FIZ1 [hu.MAP2]